Organism: Zea mays CML247
Source: MaizeGDB_E2P2_CML247 E2P2 pathway table (computationally predicted pathway/genome database)

Reactions in order:
1. H2O + L-arginine => urea + L-ornithine (EC 3.5.3.1)
   enzyme: arginase, encoded by Zm00023ab431100
2. L-ornithine + H+ => putrescine + CO2 (EC 4.1.1.17)
   enzyme: ornithine decarboxylase, encoded by Zm00023ab117020, Zm00023ab329360, Zm00023ab341300

Genes (4): Zm00023ab431100, Zm00023ab117020, Zm00023ab329360, Zm00023ab341300

This is the pathway putrescine biosynthesis III

Identifier: PWY-46
Synonyms: ODC pathway
Pathway class: Putrescine Biosynthesis
Part of: superpathway of polyamine biosynthesis II
Linked pathways: putrescine -> spermidine biosynthesis I
Evidence in the reference record: experimental

Summary (from the reference record of this pathway):
General Backround The polyamines (the most common of which are putrescine, spermidine, and spermine) are a group of positively charged organic polycations that are involved in many biological processes, including binding to nucleic acids, stabilizing membranes, and stimulating several enzymes [PMID 3157043, 4873311, 1409623, 2185470]. While it is clear that polyamines are essential for normal cell growth, we still do not fully understand their specific molecular functions in vivo [PMID 3157043]. putrescine and spermidine are found in all life forms, and spermine is found mostly in eukaryotes. putrescine can be formed either directly from L-ornithine by ornithine decarboxylase (ODC) (see putrescine biosynthesis III) or indirectly from L-arginine by arginine decarboxylase (ADC) (see putrescine biosynthesis I and putrescine biosynthesis II). While the ODC pathway was considered the only mammalian pathway for polyamine biosynthesis, recently the presence of the ADC pathway in mammals has been demonstrated [PMID 11804860, 14738999]. In higher plants the presence of both pathways has been known for some time [PMID 11537482]. In bacteria, both pathways are common, and are often found side by side in the same organism [PMID 3157043]. About This Pathway In the ODC pathway putrescine is generated in a single reaction from L-ornithine by the enzyme ornithine decarboxylase. L-ornithine can be decarboxylated into putrescine for two purposes - either anabolically, for the generation of putrescine as a polyamine on its own, or as a precursor of spermidine, or catabolically, as a carbon and nitrogen source. Catabolic L-ornithine degradation is illustrated in the pathway superpathway of ornithine degradation. Enteric bacteria possess two forms of ornithine decarboxylase, a biosynthetic (or constitutive) form (for example, ornithine decarboxylase, biosynthetic), apparently present in all strains of Escherichia coli, and a biodegradative (or inducible) form (for example, ornithine decarboxylase, degradative), which is present in only some strains of Escherichia coli [PMID 3157043, 1939141]. Other organisms, such as Pseudomonas aeruginosa appear to have only a single ornithine decarboxylase, which is regulated in a complex manner to ensure proper expression for both polyamine biosynthesis and catabolism. Biosynthetic ornithine decarboxylase is inhibited by both putrescine and spermidine, and is activated by GTP and other nucleotides [PMID 4370496]. A synthetic compound, difluoromethylornithine, is a very potent mechanism-based (suicide) irreversible inhibitor of most ornithine decarboxylases, which has attracted much attention [PMID 6421528]. Interestingly, the Escherichia coli K-12 enzyme is completely immune to this inhibitor [PMID 6800359]. The formation of putrescine by the catalytic action of ornithine decarboxylase in Saccharomyces cerevisiae has been determined utilizing null mutants of the encoding gene (Δspe1) which are unable to grow but can be rescued by addition of polyamines to the growth medium [PMID 7929015, 7492339]. The regulation of the ornithine decarboxylase activity in yeast has been proposed to occur via an antizyme-like mechanism which controls the degradation of the enzyme [PMID 11535806].
